Organism: Oryza sativa ssp. japonica
Source: MapMan bin assignment (PLAZA 5.0)

Genes assigned to this bin (3):
- LOC9270000 (cysteine--tRNA ligase CPS1, chloroplastic/mitochondrial)
- LOC4347821 (cysteine--tRNA ligase CPS1 homolog, chloroplastic/mitochondrial-like)
- LOC4348825 (cysteine--tRNA ligase, chloroplastic/mitochondrial)

MapMan bin: Protein biosynthesis > aminoacyl-tRNA synthetase activities > cysteine-tRNA ligase
Identifier: 17.2.5
Parent bin: Protein biosynthesis > aminoacyl-tRNA synthetase activities
